Translation factors in Methanothrix soehngenii GP6

Genome GCF_000204415.1 (Euryarchaeota); 14 of 21 orthologous groups present.

- SUI1, Translation initiation factor 1 (eIF-1/SUI1) (COG0023): MCON_RS07440 (WP_013719389.1, 102 aa)
- Efp, Translation elongation factor P (EF-P)/translation initiation factor 5A (eIF-5A) (COG0231): MCON_RS11795 (WP_013720189.1, 127 aa)
- InfA, Translation initiation factor IF-1 (COG0361): MCON_RS01225 (WP_269798888.1, 106 aa)
- FusA, Translation elongation factor EF-G, a GTPase (COG0480): MCON_RS07080 (WP_013719319.1, 731 aa)
- InfB, Translation initiation factor IF-2, a GTPase (COG0532): MCON_RS07320 (WP_013719365.1, 602 aa)
- SUI2, Translation initiation factor 2, alpha subunit (eIF-2alpha) (COG1093): MCON_RS06935 (WP_013719293.1, 257 aa)
- GCD2, Translation initiation factor 2B subunit, eIF-2B alpha/beta/delta family (COG1184): MCON_RS00870 (WP_013718165.1, 310 aa)
- eRF1, Peptide chain release factor 1 (eRF1) (COG1503): MCON_RS01310 (WP_013718249.1, 384 aa), MCON_RS13235 (WP_013720450.1, 413 aa), MCON_RS15405 (WP_013720604.1, 325 aa)
- GCD7, Translation initiation factor 2, beta subunit (eIF-2beta)/eIF-5 N-terminal domain (COG1601): MCON_RS03965 (WP_013718743.1, 209 aa)
- TIF6, Translation initiation factor 6 (eIF-6) (COG1976): MCON_RS11135 (WP_013720065.1, 221 aa)
- EFB1, Translation elongation factor EF-1beta (COG2092): MCON_RS00585 (WP_013718108.1, 89 aa)
- SelB, Selenocysteine-specific translation elongation factor SelB (COG3276): MCON_RS05540 (WP_013719036.1, 386 aa)
- TEF1, Translation elongation factor EF-1alpha (GTPase) (COG5256): MCON_RS07075 (WP_013719318.1, 424 aa)
- GCD11, Translation initiation factor 2, gamma subunit (eIF-2gamma, GTPase) (COG5257): MCON_RS13495 (WP_013720499.1, 431 aa)
Not found in this genome: TufA (COG0050), Pth (COG0193), PrfA (COG0216), Tsf (COG0264), InfC (COG0290), PrfB (COG1186), PrfC (COG4108)
